Multi-process regulation > UPR (Unfolded Protein Response) signalling > S1P/S2P-bZIP17/28 pathway > regulatory co-chaperone (BAG7)
Saccharum spontaneum, MapMan bin assignment (PLAZA 5.0)

Identifier: 27.11.2.4
Parent bin: Multi-process regulation > UPR (Unfolded Protein Response) signalling > S1P/S2P-bZIP17/28 pathway

Genes assigned to this bin (5):
Sspon.04G0020870-1A Sspon.04G0020870-2C Sspon.08G0013100-1A Sspon.08G0013100-1P Sspon.08G0013100-2D
